Coenzyme A biosynthesis in Aurantiacibacter zhengii

Class: Cofactor biosynthesis. Proteins placed by automatic annotation (unreviewed entries).

Sub-pathway: CoA from (R)-pantothenate
Step 1 of 5: pantothenate kinase (EC 2.7.1.33). Genes: coaX (D2V07_00355, A0A418NVX4)
  (R)-pantothenate + ATP = (R)-4'-phosphopantothenate + ADP + H(+) [RHEA:16373]
Step 3 of 5: phosphopantothenoylcysteine decarboxylase (EC 4.1.1.36); phosphopantothenate--cysteine ligase (CTP) (EC 6.3.2.5). Genes: coaBC (D2V07_12790, A0A418NQY7)
  N-[(R)-4-phosphopantothenoyl]-L-cysteine + H(+) = (R)-4'-phosphopantetheine + CO2 [RHEA:16793]
  (R)-4'-phosphopantothenate + L-cysteine + CTP = N-[(R)-4-phosphopantothenoyl]-L-cysteine + CMP + diphosphate + H(+) [RHEA:19397]
Step 4 of 5: pantetheine-phosphate adenylyltransferase (EC 2.7.7.3). Genes: coaD (D2V07_01375, A0A418NWF0)
  (R)-4'-phosphopantetheine + ATP + H(+) = 3'-dephospho-CoA + diphosphate [RHEA:19801]
Step 5 of 5: dephospho-CoA kinase (EC 2.7.1.24). Genes: coaE (D2V07_07435, A0A418NTJ2)
  3'-dephospho-CoA + ATP = ADP + CoA + H(+) [RHEA:18245]
